NADH dehydrogenase in Ornithinimicrobium avium AMA3305

Genome GCF_003351765.1 (Actinomycetota); 13 of 15 orthologous groups present.

- NuoB, NADH:ubiquinone oxidoreductase 20 kD subunit (chain B) or related Fe-S oxidoreductase (COG0377; EC 7.1.1.2): DV701_RS16340 (WP_114929879.1, 185 aa), DV701_RS16510 (WP_228255378.1, 204 aa)
- NuoD, NADH:ubiquinone oxidoreductase 49 kD subunit (chain D) (COG0649; EC 7.1.1.2): DV701_RS14550 (WP_228255052.1, 390 aa), DV701_RS16350 (WP_228255090.1, 468 aa)
- NuoK, NADH:ubiquinone oxidoreductase subunit 11 or 4L (chain K) (COG0713; EC 7.1.1.2): DV701_RS16385 (WP_114929888.1, 99 aa), DV701_RS16560 (WP_114929943.1, 111 aa)
- NuoA, NADH:ubiquinone oxidoreductase subunit 3 (chain A) (COG0838; EC 7.1.1.2): DV701_RS16335 (WP_114929877.1, 121 aa), DV701_RS16505 (WP_114929927.1, 118 aa)
- NuoJ, NADH:ubiquinone oxidoreductase subunit 6 (chain J) (COG0839; EC 7.1.1.2): DV701_RS16380 (WP_114929886.1, 281 aa), DV701_RS16555 (WP_114929941.1, 169 aa)
- NuoC, NADH:ubiquinone oxidoreductase 27 kD subunit (chain C) (COG0852; EC 7.1.1.2): DV701_RS16345 (WP_114929881.1, 273 aa), DV701_RS16525 (WP_114931301.1, 186 aa)
- NuoH, NADH:ubiquinone oxidoreductase subunit 1 (chain H) (COG1005; EC 7.1.1.2): DV701_RS16370 (WP_114929884.1, 478 aa), DV701_RS16545 (WP_114931304.1, 324 aa)
- NuoN, NADH:ubiquinone oxidoreductase subunit 2 (chain N) (COG1007; EC 7.1.1.2): DV701_RS16400 (WP_114929892.1, 513 aa), DV701_RS16575 (WP_114929945.1, 502 aa)
- NuoM, NADH:ubiquinone oxidoreductase subunit 4 (chain M) (COG1008; EC 7.1.1.2): DV701_RS16395 (WP_114929890.1, 509 aa), DV701_RS16570 (WP_228255093.1, 535 aa)
- NuoL, Membrane H+-translocase/NADH:ubiquinone oxidoreductase subunit 5 (chain L)/Multisubunit Na+/H+ antiporter, MnhA subunit (COG1009; EC 7.1.1.2): DV701_RS11995 (WP_114928555.1, 977 aa), DV701_RS16390 (WP_114931289.1, 619 aa), DV701_RS16565 (WP_228255092.1, 678 aa)
- NuoI, Formate hydrogenlyase subunit 6/NADH:ubiquinone oxidoreductase 23 kD subunit (chain I) (COG1143; EC 7.1.1.2): DV701_RS16375 (WP_114931287.1, 187 aa), DV701_RS16550 (WP_114929939.1, 182 aa)
- NuoF, NADH:ubiquinone oxidoreductase, NADH-binding 51 kD subunit (chain F) (COG1894; EC 7.1.1.2): DV701_RS16360 (WP_114929883.1, 437 aa)
- NuoE, NADH:ubiquinone oxidoreductase 24 kD subunit (chain E) (COG1905; EC 7.1.1.2): DV701_RS16355 (WP_114931285.1, 281 aa)
Not found in this genome: NuoG (COG1034), NDUFA12 (COG3761)
